Protein glycosylation in Anas platyrhynchos

Class: Protein modification. Proteins placed by automatic annotation (unreviewed entries).

Member: alpha-1,3-mannosyl-glycoprotein 2-beta-N-acetylglucosaminyltransferase (EC 2.4.1.101). Genes: Anapl_17876 (R0JD44)
  N(4)-(alpha-D-Man-(1->3)-[alpha-D-Man-(1->3)-[alpha-D-Man-(1->6)]-alpha-D-Man-(1->6)]-beta-D-Man-(1->4)-beta-D-GlcNAc-(1->4)-beta-D-GlcNAc)-L-asparaginyl-[protein] (N-glucan mannose isomer 5A1,2) + UDP-N-acetyl-alpha-D-glucosamine = N(4)-{beta-D-GlcNAc-(1->2)-alpha-D-Man-(1->3)-[alpha-D-Man-(1->3)-[alpha-D-Man-(1->6)]-alpha-D-Man-(1->6)]-beta-D-Man-(1->4)-beta-D-GlcNAc-(1->4)-beta-D-GlcNAc}-L-asparaginyl-[protein] + UDP + H(+) [RHEA:11456]
Member: glycoprotein 6-alpha-L-fucosyltransferase (EC 2.4.1.68). Genes: Anapl_13555 (R0L7J0)
  N(4)-{beta-D-GlcNAc-(1->2)-alpha-D-Man-(1->3)-[beta-D-GlcNAc-(1->2)-alpha-D-Man-(1->6)]-beta-D-Man-(1->4)-beta-D-GlcNAc-(1->4)-beta-D-GlcNAc}-L-asparaginyl-[protein] + GDP-beta-L-fucose = an N(4)-{beta-D-GlcNAc-(1->2)-alpha-D-Man-(1->3)-[beta-D-GlcNAc-(1->2)-alpha-D-Man-(1->6)]-beta-D-Man-(1->4)-beta-D-GlcNAc-(1->4)-[alpha-L-Fuc-(1->6)]-beta-D-GlcNAc}-L-asparaginyl-[protein] + GDP + H(+) [RHEA:12985]
Member: UDP-N-acetylglucosamine--dolichyl-phosphate N-acetylglucosaminephosphotransferase (EC 2.7.8.15). Genes: Anapl_18792 (R0KHT4)
  a di-trans,poly-cis-dolichyl phosphate + UDP-N-acetyl-alpha-D-glucosamine = an N-acetyl-alpha-D-glucosaminyl-diphospho-di-trans,poly-cis-dolichol + UMP [RHEA:13289]
Member: dolichyldiphosphatase (EC 3.6.1.43). Genes: Anapl_00532 (R0K6Y9)
  a di-trans,poly-cis-dolichyl diphosphate + H2O = a di-trans,poly-cis-dolichyl phosphate + phosphate + H(+) [RHEA:14385]
Member: N-acetylgalactosaminide beta-1,3-galactosyltransferase (EC 2.4.1.122). Genes: Anapl_02607 (R0KB96)
  an N-acetyl-alpha-D-galactosaminyl derivative + UDP-alpha-D-galactose = a beta-D-galactosyl-(1->3)-N-acetyl-alpha-D-galactosaminyl derivative + UDP + H(+) [RHEA:15621]
Member: dolichyl-phosphate-mannose--protein mannosyltransferase (EC 2.4.1.109). Genes: Anapl_01302 (R0K6U3), Anapl_00567 (R0K804)
  a di-trans,poly-cis-dolichyl beta-D-mannosyl phosphate + L-seryl-[protein] = 3-O-(alpha-D-mannosyl)-L-seryl-[protein] + a di-trans,poly-cis-dolichyl phosphate + H(+) [RHEA:17377]
  a di-trans,poly-cis-dolichyl beta-D-mannosyl phosphate + L-threonyl-[protein] = 3-O-(alpha-D-mannosyl)-L-threonyl-[protein] + a di-trans,poly-cis-dolichyl phosphate + H(+) [RHEA:53396]
Member: N-acetyllactosamine synthase (EC 2.4.1.90). Genes: Anapl_13128 (R0K065)
  N-acetyl-D-glucosamine + UDP-alpha-D-galactose = beta-D-galactosyl-(1->4)-N-acetyl-D-glucosamine + UDP + H(+) [RHEA:17745]
Member: dolichyl-diphosphooligosaccharide--protein glycotransferase (EC 2.4.99.18). Genes: Anapl_03984 (R0JVQ4), Anapl_06234 (R0JYP4)
  a di-trans,poly-cis-dolichyl diphosphooligosaccharide + L-asparaginyl-[protein] = N(4)-(oligosaccharide-(1->4)-N-acetyl-beta-D-glucosaminyl-(1->4)-N-acetyl-beta-D-glucosaminyl)-L-asparaginyl-[protein] + a di-trans,poly-cis-dolichyl diphosphate + H(+) [RHEA:22980]
Member: galactosylgalactosylxylosylprotein 3-beta-glucuronosyltransferase (EC 2.4.1.135). Genes: Anapl_18203 (R0KXW6), Anapl_07011 (R0M346)
  3-O-(beta-D-galactosyl-(1->3)-beta-D-galactosyl-(1->4)-beta-D-xylosyl)-L-seryl-[protein] + UDP-alpha-D-glucuronate = 3-O-(beta-D-GlcA-(1->3)-beta-D-Gal-(1->3)-beta-D-Gal-(1->4)-beta-D-Xyl)-L-seryl-[protein] + UDP + H(+) [RHEA:24168]
Member: GDP-Man:Man1GlcNAc2-PP-dolichol alpha-1,3-mannosyltransferase (EC 2.4.1.132); GDP-Man:Man2GlcNAc2-PP-dolichol alpha-1,6-mannosyltransferase (EC 2.4.1.257). Genes: Anapl_12934 (R0JF31)
  a beta-D-Man-(1->4)-beta-D-GlcNAc-(1->4)-alpha-D-GlcNAc-diphospho-di-trans,poly-cis-dolichol + GDP-alpha-D-mannose = an alpha-D-Man-(1->3)-beta-D-Man-(1->4)-beta-D-GlcNAc-(1->4)-alpha-D-GlcNAc-diphospho-di-trans,poly-cis-dolichol + GDP + H(+) [RHEA:29515]
  an alpha-D-Man-(1->3)-beta-D-Man-(1->4)-beta-D-GlcNAc-(1->4)-alpha-D-GlcNAc-diphospho-di-trans,poly-cis-dolichol + GDP-alpha-D-mannose = an alpha-D-Man-(1->3)-[alpha-D-Man-(1->6)]-beta-D-Man-(1->4)-beta-D-GlcNAc-(1->4)-alpha-D-GlcNAc-diphospho-di-trans,poly-cis-dolichol + GDP + H(+) [RHEA:29519]
Member: GDP-Man:Man3GlcNAc2-PP-dolichol alpha-1,2-mannosyltransferase (EC 2.4.1.131). Genes: Anapl_11943 (R0LSY3)
  an alpha-D-Man-(1->3)-[alpha-D-Man-(1->6)]-beta-D-Man-(1->4)-beta-D-GlcNAc-(1->4)-alpha-D-GlcNAc-diphospho-di-trans,poly-cis-dolichol + 2 GDP-alpha-D-mannose = an alpha-D-Man-(1->2)-alpha-D-Man-(1->2)-alpha-D-Man-(1->3)-[alpha-D-Man-(1->6)]-beta-D-Man-(1->4)-beta-D-GlcNAc-(1->4)-alpha-D-GlcNAc-diphospho-di-trans,poly-cis-dolichol + 2 GDP + 2 H(+) [RHEA:29523]
Member: dolichyl-P-Man:Man5GlcNAc2-PP-dolichol alpha-1,3-mannosyltransferase (EC 2.4.1.258). Genes: Anapl_05748 (R0JPD4)
  an alpha-D-Man-(1->2)-alpha-D-Man-(1->2)-alpha-D-Man-(1->3)-[alpha-D-Man-(1->6)]-beta-D-Man-(1->4)-beta-D-GlcNAc-(1->4)-alpha-D-GlcNAc-diphospho-di-trans,poly-cis-dolichol + a di-trans,poly-cis-dolichyl beta-D-mannosyl phosphate = an alpha-D-Man-(1->2)-alpha-D-Man-(1->2)-alpha-D-Man-(1->3)-[alpha-D-Man-(1->3)-alpha-D-Man-(1->6)]-beta-D-Man-(1->4)-beta-D-GlcNAc-(1->4)-alpha-D-GlcNAc-diphospho-di-trans,poly-cis-dolichol + a di-trans,poly-cis-dolichyl phosphate + H(+) [RHEA:29527]
Member: dolichyl-P-Man:Man7GlcNAc2-PP-dolichol alpha-1,6-mannosyltransferase (EC 2.4.1.260). Genes: Anapl_08755 (R0LFK8)
  an alpha-D-Man-(1->2)-alpha-D-Man-(1->2)-alpha-D-Man-(1->3)-[alpha-D-Man-(1->2)-alpha-D-Man-(1->3)-alpha-D-Man-(1->6)]-beta-D-Man-(1->4)-beta-D-GlcNAc-(1->4)-alpha-D-GlcNAc-diphospho-di-trans,poly-cis-dolichol + a di-trans,poly-cis-dolichyl beta-D-mannosyl phosphate = an alpha-D-Man-(1->2)-alpha-D-Man-(1->2)-alpha-D-Man-(1->3)-[alpha-D-Man-(1->2)-alpha-D-Man-(1->3)-[alpha-D-Man-(1->6)]-alpha-D-Man-(1->6)]-beta-D-Man-(1->4)-beta-D-GlcNAc-(1->4)-alpha-D-GlcNAc-diphospho-di-trans,poly-cis-dolichol + a di-trans,poly-cis-dolichyl phosphate + H(+) [RHEA:29535]
Member: glucosylceramide beta-1,4-galactosyltransferase (EC 2.4.1.274). Genes: Anapl_11024 (R0K5A3), Anapl_06993 (R0M7R6)
  a beta-D-glucosyl-(1<->1')-N-acylsphing-4-enine + UDP-alpha-D-galactose = a beta-D-Gal-(1->4)-beta-D-Glc-(1<->1)-Cer(d18:1(4E)) + UDP + H(+) [RHEA:31495]
Member: protein O-mannose beta-1,4-N-acetylglucosaminyltransferase (EC 2.4.1.312). Genes: Anapl_19022 (R0KIK5)
  3-O-(alpha-D-mannosyl)-L-threonyl-[protein] + UDP-N-acetyl-alpha-D-glucosamine = 3-O-(N-acetyl-beta-D-glucosaminyl-(1->4)-alpha-D-mannosyl)-L-threonyl-[protein] + UDP + H(+) [RHEA:37663]
Member: polypeptide N-acetylgalactosaminyltransferase (EC 2.4.1.41). Genes: Anapl_07150 (R0JQ22), Anapl_13009 (R0JQY9), Anapl_05248 (R0JUJ6), Anapl_09090 (R0KR69), Anapl_10057 (R0L5B3), Anapl_09089 (R0L641)
  L-threonyl-[protein] + UDP-N-acetyl-alpha-D-galactosamine = a 3-O-[N-acetyl-alpha-D-galactosaminyl]-L-threonyl-[protein] + UDP + H(+) [RHEA:52424]
  L-seryl-[protein] + UDP-N-acetyl-alpha-D-galactosamine = a 3-O-[N-acetyl-alpha-D-galactosaminyl]-L-seryl-[protein] + UDP + H(+) [RHEA:23956]
Member: ditrans,polycis-polyprenyl diphosphate synthase [(2E,6E)-farnesyl diphosphate specific] (EC 2.5.1.87). Genes: Anapl_11081 (R0K1F3)
  n isopentenyl diphosphate + (2E,6E)-farnesyl diphosphate = a di-trans,poly-cis-polyprenyl diphosphate + n diphosphate [RHEA:53008]
Member: D-ribitol-5-phosphate cytidylyltransferase (EC 2.7.7.40). Genes: Anapl_02790 (R0K4F7)
  D-ribulose 5-phosphate + CTP + H(+) = CDP-D-ribulose + diphosphate [RHEA:53612]
  D-ribitol 5-phosphate + CTP + H(+) = CDP-L-ribitol + diphosphate [RHEA:12456]
  D-ribose 5-phosphate + CTP + H(+) = CDP-D-ribose + diphosphate [RHEA:53872]
Member. Genes: Anapl_03084 (R0K5B1)
  an N-acetyl-alpha-neuraminyl-(2->3)-beta-D-galactosyl-(1->4)-N-acetyl-beta-D-glucosaminyl derivative + GDP-beta-L-fucose = an alpha-Neu5Ac-(2->3)-beta-D-Gal-(1->4)-[alpha-L-Fuc-(1->3)]-beta-D-GlcNAc derivative + GDP + H(+) [RHEA:56076]
Member: 4-galactosyl-N-acetylglucosaminide 3-alpha-L-fucosyltransferase (EC 2.4.1.152). Genes: Anapl_09699 (R0JS59)
  an N-acetyl-alpha-neuraminyl-(2->3)-beta-D-galactosyl-(1->4)-N-acetyl-beta-D-glucosaminyl derivative + GDP-beta-L-fucose = an alpha-Neu5Ac-(2->3)-beta-D-Gal-(1->4)-[alpha-L-Fuc-(1->3)]-beta-D-GlcNAc derivative + GDP + H(+) [RHEA:56076]
  a beta-D-galactosyl-(1->4)-N-acetyl-beta-D-glucosaminyl derivative + GDP-beta-L-fucose = a beta-D-galactosyl-(1->4)-[alpha-L-fucosyl-(1->3)]-N-acetyl-beta-D-glucosaminyl derivative + GDP + H(+) [RHEA:14257]
  a neolactoside nLc4Cer + GDP-beta-L-fucose = a neolactoside III(3)-alpha-Fuc-nLc4Cer + GDP + H(+) [RHEA:48376]
  an alpha-Neu5Ac-(2->3)-beta-D-Gal-(1->4)-beta-D-GlcNAc-(1->3)-beta-D-Gal-(1->4)-beta-D-GlcNAc derivative + GDP-beta-L-fucose = an alpha-Neu5Ac-(2->3)-beta-D-Gal-(1->4)-beta-D-GlcNAc-(1->3)-beta-D-Gal-(1->4)-[alpha-L-Fuc-(1->3)]-beta-D-GlcNAc derivative + GDP + H(+) [RHEA:68044]
  beta-D-Gal-(1->4)-beta-D-GlcNAc-(1->3)-beta-D-Gal-(1->4)-D-Glc + GDP-beta-L-fucose = beta-D-Gal-(1->4)-[alpha-L-Fuc-(1->3)]-beta-D-GlcNAc-(1->3)-beta-D-Gal-(1->4)-D-Glc + GDP + H(+) [RHEA:77187]
  alpha-D-galactosyl-(1->3)-beta-D-galactosyl-(1->4)-N-acetyl-beta-D-glucosaminyl-(1->3)-beta-D-galactosyl-(1->4)-beta-D-glucosyl-(1<->1')-ceramide + GDP-beta-L-fucose = a neolactoside IV(3)-alpha-Gal,III(3)-alpha-Fuc-nLc4Cer + GDP + H(+) [RHEA:48380]
  alpha-N-glycoloylneuraminosyl-(2->3)-beta-D-galactosyl-(1->4)-N-acetyl-beta-D-glucosaminyl-(1->3)-beta-D-galactosyl-(1->4)-N-acetyl-beta-D-glucosaminyl-(1->3)-beta-D-galactosyl-(1->4)-beta-D-glucosyl-(1<->1')-ceramide + GDP-beta-L-fucose = alpha-N-glycoloylneuraminosyl-(2->3)-beta-D-galactosyl-(1->4)-N-acetyl-beta-D-glucosaminyl-(1->3)-beta-D-galactosyl-(1->4)-[alpha-L-fucosyl-(1->3)]-N-acetyl-beta-D-glucosaminyl-(1->3)-beta-D-galactosyl-(1->4)-beta-D-glucosyl-(1<->1')-ceramide + GDP + H(+) [RHEA:48388]
  an alpha-L-Fuc-(1->2)-beta-D-Gal-(1->4)-beta-D-GlcNAc derivative + GDP-beta-L-fucose = an alpha-L-Fuc-(1->2)-beta-D-Gal-(1->4)-[alpha-L-Fuc-(1->3)]-beta-D-GlcNAc derivative + GDP + H(+) [RHEA:77191]
Member: 4-galactosyl-N-acetylglucosaminide 3-alpha-L-fucosyltransferase (EC 2.4.1.152); 3-galactosyl-N-acetylglucosaminide 4-alpha-L-fucosyltransferase (EC 2.4.1.65). Genes: Anapl_07864 (R0JBD5)
  an N-acetyl-alpha-neuraminyl-(2->3)-beta-D-galactosyl-(1->4)-N-acetyl-beta-D-glucosaminyl derivative + GDP-beta-L-fucose = an alpha-Neu5Ac-(2->3)-beta-D-Gal-(1->4)-[alpha-L-Fuc-(1->3)]-beta-D-GlcNAc derivative + GDP + H(+) [RHEA:56076]
  a beta-D-galactosyl-(1->4)-N-acetyl-beta-D-glucosaminyl derivative + GDP-beta-L-fucose = a beta-D-galactosyl-(1->4)-[alpha-L-fucosyl-(1->3)]-N-acetyl-beta-D-glucosaminyl derivative + GDP + H(+) [RHEA:14257]
  an alpha-Neu5Ac-(2->3)-beta-D-Gal-(1->4)-beta-D-GlcNAc-(1->3)-beta-D-Gal-(1->4)-[alpha-L-Fuc-(1->3)]-beta-D-GlcNAc derivative + GDP-beta-L-fucose = an alpha-Neu5Ac-(2->3)-beta-D-Gal-(1->4)-[alpha-L-Fuc-(1->3)]-beta-D-GlcNAc-(1->3)-beta-D-Gal-(1->4)-[alpha-L-Fuc-(1->3)]-beta-D-GlcNAc derivative + GDP + H(+) [RHEA:52864]
  beta-D-galactosyl-(1->4)-N-acetyl-D-glucosamine + GDP-beta-L-fucose = beta-D-galactosyl-(1->4)-[alpha-L-fucosyl-(1->3)]-N-acetyl-D-glucosamine + GDP + H(+) [RHEA:62824]
  a beta-D-galactosyl-(1->3)-N-acetyl-beta-D-glucosaminyl derivative + GDP-beta-L-fucose = a beta-D-galactosyl-(1->3)-[alpha-L-fucosyl-(1->4)]-N-acetyl-beta-D-glucosaminyl derivative + GDP + H(+) [RHEA:23628]
  an alpha-Neu5Ac-(2->3)-beta-D-Gal-(1->3)-D-GlcNAc derivative + GDP-beta-L-fucose = an alpha-Neu5Ac-(2->3)-beta-D-Gal-(1->3)-[alpha-L-Fuc-(1->4)]-beta-D-GlcNAc derivative + GDP + H(+) [RHEA:62904]
Member. Genes: Anapl_18143 (R0JCJ6), Anapl_07289 (R0KY70)
  N(4)-(alpha-D-Man-(1->2)-alpha-D-Man-(1->2)-alpha-D-Man-(1->3)-[alpha-D-Man-(1->2)-alpha-D-Man-(1->3)-[alpha-D-Man-(1->2)-alpha-D-Man-(1->6)]-alpha-D-Man-(1->6)]-beta-D-Man-(1->4)-beta-D-GlcNAc-(1->4)-beta-D-GlcNAc)-L-asparaginyl-[protein] (N-glucan mannose isomer 9A1,2,3B1,2,3) + UDP-alpha-D-glucose = N(4)-(alpha-D-Glc-(1->3)-alpha-D-Man-(1->2)-alpha-D-Man-(1->2)-alpha-D-Man-(1->3)-[alpha-D-Man-(1->2)-alpha-D-Man-(1->3)-[alpha-D-Man-(1->2)-alpha-D-Man-(1->6)]-alpha-D-Man-(1->6)]-beta-D-Man-(1->4)-beta-D-GlcNAc-(1->4)-beta-D-GlcNAc)-L-asparaginyl-[protein] + UDP + H(+) [RHEA:61304]
Member: peptide-O-fucosyltransferase (EC 2.4.1.221). Genes: Anapl_08704 (R0LMV0), Anapl_09152 (R0M4I2)
  L-seryl-[protein] + GDP-beta-L-fucose = 3-O-(alpha-L-fucosyl)-L-seryl-[protein] + GDP + H(+) [RHEA:63644]
  L-threonyl-[protein] + GDP-beta-L-fucose = 3-O-(alpha-L-fucosyl)-L-threonyl-[protein] + GDP + H(+) [RHEA:70491]
Member: peptide-O-fucosyltransferase (EC 2.4.1.221). Genes: Anapl_00131 (R0LEM0)
  L-threonyl-[protein] + GDP-beta-L-fucose = 3-O-(alpha-L-fucosyl)-L-threonyl-[protein] + GDP + H(+) [RHEA:70491]
  L-seryl-[protein] + GDP-beta-L-fucose = 3-O-(alpha-L-fucosyl)-L-seryl-[protein] + GDP + H(+) [RHEA:63644]
Member: polyprenal reductase (EC 1.3.1.94); 3-oxo-5alpha-steroid 4-dehydrogenase (NADP(+)) (EC 1.3.1.22). Genes: Anapl_00796 (R0K7X4)
  a di-trans,poly-cis-dolichal + NADP(+) = a di-trans,poly-cis-polyprenal + NADPH + H(+) [RHEA:80727]
  17beta-hydroxy-5alpha-androstan-3-one + NADP(+) = testosterone + NADPH + H(+) [RHEA:50820]
  androst-4-ene-3,17-dione + NADPH + H(+) = 5alpha-androstan-3,17-dione + NADP(+) [RHEA:50816]
  a 3-oxo-5alpha-steroid + NADP(+) = a 3-oxo-Delta(4)-steroid + NADPH + H(+) [RHEA:54384]
Other members. Genes: Anapl_18096 (R0JB06), Anapl_17941 (R0JH99), Anapl_10525 (R0JK66), Anapl_10534 (R0JK75), Anapl_14016 (R0JLA8), Anapl_02385 (R0JYH9), Anapl_14331 (R0JZ99), Anapl_13127 (R0K063), Anapl_04088 (R0K0K4), Anapl_07105 (R0K494), Anapl_10155 (R0KCZ7), Anapl_14736 (R0KES1), Anapl_16086 (R0KTZ1), Anapl_17266 (R0KXT9), Anapl_08943 (R0KXW0), Anapl_15023 (R0L1Q6), Anapl_14135 (R0L525), Anapl_13061 (R0L5I5), Anapl_03825 (R0L7D5), Anapl_17841 (R0L8F8), Anapl_14519 (R0LAG6), Anapl_06073 (R0LCL8), Anapl_13027 (R0LLH8), Anapl_10983 (R0LWH4)
